A KEGG organism pathway
Organism: Flavobacterium ammonificans (Prokaryotes > Bacteria > Bacteroidota > Flavobacterium)
Projected from a reference pathway through KEGG orthologs, so not all of it need apply to this organism.

Reactions
  UDP-glucose <=> UDP-glucuronate. UDP-glucose + H2O + 2 NAD+ <=> UDP-glucuronate + 2 NADH + 2 H+ (R00286, EC 1.1.1.22). Catalysed by UDPglucose 6-dehydrogenase: ugd (SHINM13_10400).
  D-Ribulose 5-phosphate <=> D-Xylulose 5-phosphate (R01529, EC 5.1.3.1). Catalysed by ribulose-phosphate 3-epimerase: rpe (SHINM13_01060).

This pathway is Pentose and glucuronate interconversions - Flavobacterium ammonificans.
KEGG pathway fao00040
Class: Metabolism > Carbohydrate metabolism
